Organism: Triticum dicoccoides
Source: MapMan bin assignment (PLAZA 5.0)

Genes assigned to this bin (4):
- TRIDC3BG052740
- LOC119267675 (eukaryotic translation initiation factor 3 subunit L-like)
- LOC119275546 (eukaryotic translation initiation factor 3 subunit L-like)
- TRIDC3AG046290

MapMan bin: Protein biosynthesis > translation initiation > Pre-Initiation Complex (PIC) module > eIF3 mRNA-to-PIC binding complex > component eIF3l
Identifier: 17.4.1.3.12
Parent bin: Protein biosynthesis > translation initiation > Pre-Initiation Complex (PIC) module > eIF3 mRNA-to-PIC binding complex
